Organism: Limnoglobus roseus. Proteins placed by automatic annotation (unreviewed entries).

Member: alpha-1,3-mannosyl-glycoprotein 2-beta-N-acetylglucosaminyltransferase (EC 2.4.1.101). Genes: PX52LOC_05696 (A0A5C1ALP8)
  N(4)-(alpha-D-Man-(1->3)-[alpha-D-Man-(1->3)-[alpha-D-Man-(1->6)]-alpha-D-Man-(1->6)]-beta-D-Man-(1->4)-beta-D-GlcNAc-(1->4)-beta-D-GlcNAc)-L-asparaginyl-[protein] (N-glucan mannose isomer 5A1,2) + UDP-N-acetyl-alpha-D-glucosamine = N(4)-{beta-D-GlcNAc-(1->2)-alpha-D-Man-(1->3)-[alpha-D-Man-(1->3)-[alpha-D-Man-(1->6)]-alpha-D-Man-(1->6)]-beta-D-Man-(1->4)-beta-D-GlcNAc-(1->4)-beta-D-GlcNAc}-L-asparaginyl-[protein] + UDP + H(+) [RHEA:11456]

Pathway: protein glycosylation (protein modification) in Limnoglobus roseus.
